A KEGG organism pathway
Organism: Micromonospora maris (Prokaryotes > Bacteria > Actinomycetota > Micromonospora)
Derived from the reference map by orthology, which does not show that the pathway is active here.

[Genes]
  VAB18032_14725: protein-export membrane protein SecD [K03072]
  VAB18032_14730: protein-export membrane protein secf [K03074]
  VAB18032_01235: preprotein translocase, sece subunit [K03073]
  VAB18032_26005: preprotein translocase, SecG subunit [K03075]
  secY (VAB18032_01060): preprotein translocase subunit SecY [K03076]
  VAB18032_14720: preprotein translocase, YajC subunit [K03210]
  VAB18032_23935: 60 kDa inner membrane insertion protein [K03217]
  VAB18032_04450: 60 kDa inner membrane insertion protein [K03217]
  VAB18032_23160: preprotein translocase subunit SecA [K03070; EC 7.4.2.8]
  VAB18032_09760: preprotein translocase, SecA subunit [K03070; EC 7.4.2.8]
  VAB18032_11535: signal recognition particle-docking protein FtsY [K03110]
  VAB18032_11560: signal recognition particle protein [K03106; EC 3.6.5.4]
  tatA (VAB18032_22750): twin arginine translocase protein A [K03116]
  VAB18032_08105: hypothetical protein [K03117]
  VAB18032_22745: Sec-independent protein translocase, TatC subunit [K03118]

The pathway described above: Bacterial secretion system - Micromonospora maris
KEGG pathway vma03070
Class: Environmental Information Processing > Membrane transport
